L-valine biosynthesis in Gossypium tomentosum

Class: Amino-acid biosynthesis. Proteins placed by automatic annotation (unreviewed entries).

Sub-pathway: L-valine from pyruvate
Step 1 of 4: acetolactate synthase (EC 2.2.1.6). Genes: ES332_D10G151500v1 (A0A5D2J4J9), ES332_D02G017800v1 (A0A5D2LR01), ES332_D02G017700v1 (A0A5D2LS80), ES332_A10G166000v1 (A0A5D2NQU9), ES332_A02G013900v1 (A0A5D2REQ3)
  2 pyruvate + H(+) = (2S)-2-acetolactate + CO2 [RHEA:25249]
Step 2 of 4: ketol-acid reductoisomerase (NADP(+)) (EC 1.1.1.86); ketol-acid reductoisomerase [NAD(P)(+)] (EC 1.1.1.383). Genes: ES332_D10G001200v1 (A0A5D2IYH8), ES332_D07G070100v1 (A0A5D2K442), ES332_D06G173500v1 (A0A5D2KJ97), ES332_A07G069400v1 (A0A5D2PQG2), ES332_A06G155100v1 (A0A5D2Q7R6)
  (2R)-2,3-dihydroxy-3-methylbutanoate + NADP(+) = (2S)-2-acetolactate + NADPH + H(+) [RHEA:22068]
  (2R,3R)-2,3-dihydroxy-3-methylpentanoate + NADP(+) = (S)-2-ethyl-2-hydroxy-3-oxobutanoate + NADPH + H(+) [RHEA:13493]
Step 3 of 4: dihydroxy-acid dehydratase (EC 4.2.1.9). Genes: ES332_A02G031200v1 (A0A5D2RFB6)
  (2R)-2,3-dihydroxy-3-methylbutanoate = 3-methyl-2-oxobutanoate + H2O [RHEA:24809]
  (2R,3R)-2,3-dihydroxy-3-methylpentanoate = (S)-3-methyl-2-oxopentanoate + H2O [RHEA:27694]
Step 3 of 4: dihydroxy-acid dehydratase (EC 4.2.1.9). Genes: ES332_D10G173500v1 (A0A5D2J5J4), ES332_D02G039000v1 (A0A5D2LSY0), ES332_A10G142900v1 (A0A5D2NPY5)
  (2R,3R)-2,3-dihydroxy-3-methylpentanoate = (S)-3-methyl-2-oxopentanoate + H2O [RHEA:27694]
  (2R)-2,3-dihydroxy-3-methylbutanoate = 3-methyl-2-oxobutanoate + H2O [RHEA:24809]

Not placed at a step:
Other members. Genes: ES332_D13G023900v1 (A0A5D2HRT7), ES332_D11G048200v1 (A0A5D2II49), ES332_D09G246900v1 (A0A5D2JLB4), ES332_D02G007800v1 (A0A5D2LS49), ES332_D01G257400v1 (A0A5D2MDV2), ES332_A13G024000v1 (A0A5D2MF49), ES332_A13G075400v1 (A0A5D2MHB0), ES332_A10G000600v1 (A0A5D2NJS0), ES332_A10G176300v1 (A0A5D2NR84), ES332_A09G246000v1 (A0A5D2P9I5), ES332_A02G006800v1 (A0A5D2REG1), ES332_A01G089400v1 (A0A5D2RQR1)
